A KEGG organism pathway
Organism: Rhizobium tropici (Prokaryotes > Bacteria > Alphaproteobacteria > Rhizobium)
The steps and any description are KEGG's general ones. This genome's genes are matched to them by orthology.

## Reactions
  UDP-N-acetyl-alpha-D-glucosamine => UDP-N-acetyl-3-(1-carboxyvinyl)-D-glucosamine. Phosphoenolpyruvate + UDP-N-acetyl-alpha-D-glucosamine <=> UDP-N-acetyl-3-(1-carboxyvinyl)-D-glucosamine + Orthophosphate (R00660, EC 2.5.1.7). Catalysed by UDP-N-acetylglucosamine 1-carboxyvinyltransferase: RTCIAT899_CH00725, RTCIAT899_CH15875, RTCIAT899_PC03305.
  UDP-N-acetyl-3-(1-carboxyvinyl)-D-glucosamine => UDP-N-acetylmuramate. UDP-N-acetylmuramate + NAD+ <=> UDP-N-acetyl-3-(1-carboxyvinyl)-D-glucosamine + NADH + H+ (R03191, EC 1.3.1.98). Catalysed by UDP-N-acetylmuramate dehydrogenase: murB (RTCIAT899_CH11350).
  UDP-N-acetylmuramate => UDP-N-acetylmuramoyl-L-alanine. ATP + UDP-N-acetylmuramate + L-Alanine <=> ADP + Orthophosphate + UDP-N-acetylmuramoyl-L-alanine (R03193, EC 6.3.2.8). Catalysed by UDP-N-acetylmuramate--alanine ligase: murC (RTCIAT899_CH11355).
  UDP-N-acetylmuramoyl-L-alanine => UDP-N-acetylmuramoyl-L-alanyl-D-glutamate. ATP + UDP-N-acetylmuramoyl-L-alanine + D-Glutamate <=> ADP + Orthophosphate + UDP-N-acetylmuramoyl-L-alanyl-D-glutamate (R02783, EC 6.3.2.9). Catalysed by UDP-N-acetylmuramoylalanine--D-glutamate ligase: murD (RTCIAT899_CH11370).
  UDP-N-acetylmuramoyl-L-alanyl-gamma-D-glutamyl-L-lysine + D-Alanyl-D-alanine => UDPMurNAc(oyl-L-Ala-D-gamma-Glu-L-Lys-D-Ala-D-Ala). ATP + UDP-N-acetylmuramoyl-L-alanyl-gamma-D-glutamyl-L-lysine + D-Alanyl-D-alanine <=> ADP + Orthophosphate + UDPMurNAc(oyl-L-Ala-D-gamma-Glu-L-Lys-D-Ala-D-Ala) (R04573, EC 6.3.2.10). Catalysed by UDP-N-acetylmuramoyl-tripeptide--D-alanyl-D-alanine ligase: RTCIAT899_CH11380.
  UDPMurNAc(oyl-L-Ala-D-gamma-Glu-L-Lys-D-Ala-D-Ala) + di-trans,poly-cis-Undecaprenyl phosphate => MurAc(oyl-L-Ala-D-gamma-Glu-L-Lys-D-Ala-D-Ala)-diphospho-undecaprenol. UDPMurNAc(oyl-L-Ala-D-gamma-Glu-L-Lys-D-Ala-D-Ala) + di-trans,poly-cis-Undecaprenyl phosphate <=> UMP + MurAc(oyl-L-Ala-D-gamma-Glu-L-Lys-D-Ala-D-Ala)-diphospho-undecaprenol (R05629, EC 2.7.8.13). Catalysed by phospho-N-acetylmuramoyl-pentapeptide-transferase: mraY (RTCIAT899_CH11375).
  MurAc(oyl-L-Ala-D-gamma-Glu-L-Lys-D-Ala-D-Ala)-diphospho-undecaprenol => Undecaprenyl-diphospho-N-acetylmuramoyl-(N-acetylglucosamine)-L-alanyl-gamma-D-glutamyl-L-lysyl-D-alanyl-D-alanine. MurAc(oyl-L-Ala-D-gamma-Glu-L-Lys-D-Ala-D-Ala)-diphospho-undecaprenol + UDP-N-acetyl-alpha-D-glucosamine <=> Undecaprenyl-diphospho-N-acetylmuramoyl-(N-acetylglucosamine)-L-alanyl-gamma-D-glutamyl-L-lysyl-D-alanyl-D-alanine + UDP (R05662, EC 2.4.1.227). Catalysed by UDP-N-acetylglucosamine--N-acetylmuramyl-(pentapeptide) pyrophosphoryl-undecaprenol N-acetylglucosamine transferase: murG (RTCIAT899_CH11360).
  UDP-N-acetylmuramoyl-L-alanyl-D-glutamate => UDP-N-acetylmuramoyl-L-alanyl-gamma-D-glutamyl-meso-2,6-diaminopimelate. ATP + UDP-N-acetylmuramoyl-L-alanyl-D-glutamate + meso-2,6-Diaminoheptanedioate <=> ADP + Orthophosphate + UDP-N-acetylmuramoyl-L-alanyl-gamma-D-glutamyl-meso-2,6-diaminopimelate (R02788, EC 6.3.2.13). Catalysed by UDP-N-acetylmuramoyl-L-alanyl-D-glutamate--2,6-diaminopimelate ligase: RTCIAT899_CH11385.
  UDP-N-acetylmuramoyl-L-alanyl-gamma-D-glutamyl-meso-2,6-diaminopimelate + D-Alanyl-D-alanine => UDP-N-acetylmuramoyl-L-alanyl-D-glutamyl-6-carboxy-L-lysyl-D-alanyl-D-alanine. ATP + UDP-N-acetylmuramoyl-L-alanyl-gamma-D-glutamyl-meso-2,6-diaminopimelate + D-Alanyl-D-alanine <=> ADP + Orthophosphate + UDP-N-acetylmuramoyl-L-alanyl-D-glutamyl-6-carboxy-L-lysyl-D-alanyl-D-alanine (R04617, EC 6.3.2.10). Catalysed by UDP-N-acetylmuramoyl-tripeptide--D-alanyl-D-alanine ligase: RTCIAT899_CH11380.
  UDP-N-acetylmuramoyl-L-alanyl-D-glutamyl-6-carboxy-L-lysyl-D-alanyl-D-alanine + di-trans,poly-cis-Undecaprenyl phosphate => Undecaprenyl-diphospho-N-acetylmuramoyl-L-alanyl-D-glutamyl-meso-2,6-diaminopimeloyl-D-alanyl-D-alanine. UDP-N-acetylmuramoyl-L-alanyl-D-glutamyl-6-carboxy-L-lysyl-D-alanyl-D-alanine + di-trans,poly-cis-Undecaprenyl phosphate <=> UMP + Undecaprenyl-diphospho-N-acetylmuramoyl-L-alanyl-D-glutamyl-meso-2,6-diaminopimeloyl-D-alanyl-D-alanine (R05630, EC 2.7.8.13). Catalysed by phospho-N-acetylmuramoyl-pentapeptide-transferase: mraY.
  Undecaprenyl-diphospho-N-acetylmuramoyl-L-alanyl-D-glutamyl-meso-2,6-diaminopimeloyl-D-alanyl-D-alanine => Undecaprenyl-diphospho-N-acetylmuramoyl-(N-acetylglucosamine)-L-alanyl-D-glutamyl-meso-2,6-diaminopimeloyl-D-alanyl-D-alanine. Undecaprenyl-diphospho-N-acetylmuramoyl-L-alanyl-D-glutamyl-meso-2,6-diaminopimeloyl-D-alanyl-D-alanine + UDP-N-acetyl-alpha-D-glucosamine <=> Undecaprenyl-diphospho-N-acetylmuramoyl-(N-acetylglucosamine)-L-alanyl-D-glutamyl-meso-2,6-diaminopimeloyl-D-alanyl-D-alanine + UDP (R05032, EC 2.4.1.227). Catalysed by UDP-N-acetylglucosamine--N-acetylmuramyl-(pentapeptide) pyrophosphoryl-undecaprenol N-acetylglucosamine transferase: murG.
  UDP-N-acetyl-3-(1-carboxyvinyl)-D-glucosamine => UDP-N-acetylmuramate. UDP-N-acetylmuramate + NADP+ <=> UDP-N-acetyl-3-(1-carboxyvinyl)-D-glucosamine + NADPH + H+ (R03192, EC 1.3.1.98). Catalysed by UDP-N-acetylmuramate dehydrogenase: murB.
  D-Alanine <=> D-Alanyl-D-alanine. ATP + 2 D-Alanine <=> ADP + Orthophosphate + D-Alanyl-D-alanine (R01150, EC 6.3.2.4). Catalysed by D-alanine-D-alanine ligase: ddlB (RTCIAT899_CH11335), RTCIAT899_CH15900.
  trans,trans-Farnesyl diphosphate => di-trans,poly-cis-Undecaprenyl diphosphate. trans,trans-Farnesyl diphosphate + 8 Isopentenyl diphosphate <=> di-trans,poly-cis-Undecaprenyl diphosphate + 8 Diphosphate (R06447, EC 2.5.1.31). Catalysed by undecaprenyl diphosphate synthase: uppS (RTCIAT899_CH08510).
  di-trans,poly-cis-Undecaprenyl diphosphate => di-trans,poly-cis-Undecaprenyl phosphate. di-trans,poly-cis-Undecaprenyl diphosphate + H2O <=> di-trans,poly-cis-Undecaprenyl phosphate + Orthophosphate (R05627, EC 3.6.1.27). Catalysed by undecaprenyl-diphosphatase: RTCIAT899_CH01930, uppP (RTCIAT899_PC04860).

## Other genes on the map
  mtgA (RTCIAT899_CH18035): monofunctional biosynthetic peptidoglycan transglycosylase [K03814; EC 2.4.99.28]
  RTCIAT899_CH00760: penicillin-binding protein 1A [K05366; EC 2.4.99.28, 3.4.16.4]
  RTCIAT899_CH05420: cell wall biosynthesis penicillin-binding protein [K05366; EC 2.4.99.28, 3.4.16.4]
  RTCIAT899_CH07260: penicillin-binding protein 1A [K05366; EC 2.4.99.28, 3.4.16.4]
  pbpC (RTCIAT899_CH01690): penicillin-binding protein 1C [K05367; EC 2.4.99.28]
  ftsW (RTCIAT899_CH11365): cell division protein FtsW [K03588; EC 2.4.99.28]
  RTCIAT899_CH11390: cell division penicillin-binding protein [K03587; EC 3.4.16.4]
  RTCIAT899_PC00015: cell division penicillin-binding protein [K03587; EC 3.4.16.4]
  RTCIAT899_CH04520: D-alanyl-D-alanine carboxypeptidase protein [K07258; EC 3.4.16.4]
  RTCIAT899_CH09085: D-alanyl-D-alanine carboxypeptidase [K07258; EC 3.4.16.4]
  RTCIAT899_CH09145: D-alanyl-D-alanine carboxypeptidase protein [K07258; EC 3.4.16.4]

## Compounds on the reference map, across all species
UDP-N-acetyl-alpha-D-glucosamine; D-Alanine; trans,trans-Farnesyl diphosphate; UDP-N-acetylmuramoyl-L-alanyl-D-glutamate; D-Alanyl-D-alanine; UDP-N-acetylmuramate; UDP-N-acetylmuramoyl-L-alanine; di-trans,poly-cis-Undecaprenyl diphosphate; UDP-N-acetyl-3-(1-carboxyvinyl)-D-glucosamine; UDPMurNAc(oyl-L-Ala-D-gamma-Glu-L-Lys-D-Ala-D-Ala); MurAc(oyl-L-Ala-D-gamma-Glu-L-Lys-D-Ala-D-Ala)-diphospho-undecaprenol; UDP-N-acetylmuramoyl-L-alanyl-gamma-D-glutamyl-meso-2,6-diaminopimelate; UDP-N-acetylmuramoyl-L-alanyl-D-glutamyl-6-carboxy-L-lysyl-D-alanyl-D-alanine; UDP-N-acetylmuramoyl-L-alanyl-gamma-D-glutamyl-L-lysine; Undecaprenyl-diphospho-N-acetylmuramoyl-(N-acetylglucosamine)-L-alanyl-gamma-D-glutamyl-L-lysyl-D-alanyl-D-alanine; Undecaprenyl-diphospho-N-acetylmuramoyl-(N-acetylglucosamine)-L-alanyl-D-isoglutaminyl-L-lysyl-D-alanyl-D-alanine; Undecaprenyl-diphospho-N-acetylmuramoyl-(N-acetylglucosamine)-L-alanyl-D-isoglutaminyl-L-lysyl-(glycyl)5-D-alanyl-D-alanine; Crosslinked peptidoglycan; Undecaprenyl-diphospho-N-acetylmuramoyl-L-alanyl-D-glutamyl-meso-2,6-diaminopimeloyl-D-alanyl-D-alanine; Undecaprenyl-diphospho-N-acetylmuramoyl-(N-acetylglucosamine)-L-alanyl-D-glutamyl-meso-2,6-diaminopimeloyl-D-alanyl-D-alanine; Undecaprenyl-diphospho-N-acetylmuramoyl-(N-acetylglucosamine)-L-alanyl-D-isoglutaminyl-L-lysyl-(glycyl)-D-alanyl-D-alanine; Undecaprenyl-diphospho-N-acetylmuramoyl-(N-acetylglucosamine)-L-alanyl-D-isoglutaminyl-L-lysyl-(glycyl)3-D-alanyl-D-alanine; Undecaprenyl-diphospho-N-acetylmuramoyl-(N-acetylglucosamine)-L-alanyl-gamma-D-glutamyl-L-lysyl-(L-alanyl-L-alanyl)-D-alanyl-D-alanine; Undecaprenyl-diphospho-N-acetylmuramoyl-(N-acetylglucosamine)-L-alanyl-gamma-D-glutamyl-L-lysyl-(L-alanyl)-D-alanyl-D-alanine; di-trans,poly-cis-Undecaprenyl phosphate; di-trans,poly-cis-Undecaprenol; UDP-N-acetyl-alpha-D-muramoyl-L-alanyl-L-glutamate

The pathway described above: Peptidoglycan biosynthesis - Rhizobium tropici
KEGG pathway rtr00550
Class: Metabolism > Glycan biosynthesis and metabolism

Peptidoglycan is a macromolecule made of long aminosugar strands cross-linked by short peptides. It forms the cell wall in bacteria surrounding the cytoplasmic membrane. The glycan strands are typically comprised of repeating N-acetylglucosamine (GlcNAc) and N-acetylmuramic acid (MurNAc) disaccharides. Each MurNAc is linked to a peptide of three to five amino acid residues. Disaccharide subunits are first assembled on the cytoplasmic side of the bacterial membrane on a polyisoprenoid anchor (lipid I and II). Polymerization of disaccharide subunits by transglycosylases and cross-linking of glycan strands by transpeptidases occur on the other side of the membrane. Bacterial cell wall biosynthesis inhibitors form a major class of antibiotics.

## Related pathways
  D-Amino acid metabolism; Amino sugar and nucleotide sugar metabolism; Terpenoid backbone biosynthesis
